Organism: Thioalbus denitrificans. Proteins placed by automatic annotation (unreviewed entries).

Member: anhydro-N-acetylmuramic acid kinase (EC 2.7.1.170). Genes: anmK (DFQ59_109159, A0A369BY48)
  1,6-anhydro-N-acetyl-beta-muramate + ATP + H2O = N-acetyl-D-muramate 6-phosphate + ADP + H(+) [RHEA:24952]
Member: UDP-N-acetylmuramate L-alanyl-gamma-D-glutamyl-meso-2,6-diaminoheptanedioate ligase (EC 6.3.2.45). Genes: mpl (DFQ59_101443, A0A369CMR5)
  UDP-N-acetyl-alpha-D-muramate + L-alanyl-gamma-D-glutamyl-meso-2,6-diaminopimelate + ATP = UDP-N-acetyl-alpha-D-muramoyl-L-alanyl-gamma-D-glutamyl-meso-2,6-diaminopimelate + ADP + phosphate + H(+) [RHEA:29563]
Other members. Genes: nagZ (DFQ59_102274, A0A369CGW3)

Pathway: peptidoglycan recycling (cell wall biogenesis) in Thioalbus denitrificans.
